# Carbon fixation pathways in prokaryotes - Actinoplanes missouriensis
KEGG pathway ams00720
Organism: Actinoplanes missouriensis (Prokaryotes > Bacteria > Actinomycetota > Actinoplanes)
Derived from the reference map by orthology, which does not show that the pathway is active here.
Class: Metabolism > Energy metabolism

Reactions
Fumarate <=> (S)-Malate. (S)-Malate <=> Fumarate + H2O (R01082, EC 4.2.1.2). Catalysed by fumarate hydratase, class I: AMIS_77390.
Pyruvate => Phosphoenolpyruvate. ATP + Pyruvate + Orthophosphate <=> AMP + Phosphoenolpyruvate + Diphosphate (R00206, EC 2.7.9.1). Catalysed by pyruvate, orthophosphate dikinase: AMIS_41180, AMIS_51000.
Phosphoenolpyruvate => Oxaloacetate. Orthophosphate + Oxaloacetate <=> H2O + Phosphoenolpyruvate + CO2 (R00345, EC 4.1.1.31). Catalysed by phosphoenolpyruvate carboxylase: AMIS_7460.
Oxaloacetate => (S)-Malate. (S)-Malate + NAD+ <=> Oxaloacetate + NADH + H+ (R00342, EC 1.1.1.37). Catalysed by malate dehydrogenase: AMIS_33680.

Other genes on the map
AMIS_77360: putative fumarate hydratase

Modules complete in this genome
Phosphate acetyltransferase-acetate kinase pathway, acetyl-CoA => acetate (M00579)
